Pathway: Carotenoid biosynthesis - Duganella dendranthematis
KEGG pathway dug00906
Organism: Duganella dendranthematis (Prokaryotes > Bacteria > Betaproteobacteria > Duganella)
The steps and any description are KEGG's general ones. This genome's genes are matched to them by orthology.
Class: Metabolism > Metabolism of terpenoids and polyketides

Reactions:
* Geranylgeranyl diphosphate => Prephytoene diphosphate. 2 Geranylgeranyl diphosphate <=> Diphosphate + Prephytoene diphosphate (R02065, EC 2.5.1.32). Catalysed by 15-cis-phytoene synthase: hpnD (HH213_25145).
* Prephytoene diphosphate => 15-cis-Phytoene. Prephytoene diphosphate <=> Diphosphate + 15-cis-Phytoene (R04218, EC 2.5.1.32). Catalysed by 15-cis-phytoene synthase: hpnD.
* Prephytoene diphosphate => 15-cis-Phytoene. Prephytoene diphosphate <=> all-trans-Phytoene + Diphosphate (R07270, EC 2.5.1.32). Catalysed by 15-cis-phytoene synthase: hpnD.
